MapMan bin: Coenzyme metabolism > molybdenum cofactor biosynthesis > molybdenum ion insertion
Species: Acer truncatum
Database: MapMan bin assignment (PLAZA 5.0)
Identifier: 7.1.3
Parent bin: Coenzyme metabolism > molybdenum cofactor biosynthesis
Child terms with annotated genes: Coenzyme metabolism > molybdenum cofactor biosynthesis > molybdenum ion insertion > bifunctional molybdopterin adenylyltransferase and molybdenumtransferase (CNX1) (2)

Coenzyme metabolism > molybdenum cofactor biosynthesis > molybdenum ion insertion > bifunctional molybdopterin adenylyltransferase and molybdenumtransferase (CNX1) (2):
- Atru.ctg664.11
- Atru.chr3.2751
